Photosynthesis > photophosphorylation > chlororespiration
Dioscorea dumetorum, MapMan bin assignment (PLAZA 5.0)

Identifier: 1.1.8
Parent bin: Photosynthesis > photophosphorylation
Child terms with annotated genes: Photosynthesis > photophosphorylation > chlororespiration > NADH dehydrogenase-like (NDH) complex (46)

Photosynthesis > photophosphorylation > chlororespiration > NADH dehydrogenase-like (NDH) complex (46):
- DDU185G0015
- DDU045G0013
- DDU278G0026
- DDU272G0305
- DDU430G0021
- DDU235G0004
- DDU556G0427
- DDU739G0485
- DDU681G0029
- DDU049G0386
- DDU125G0003
- DDU270G0012
- DDU407G0055
- DDU834G0007
- DDU509G0137
- DDU274G0222
- DDU274G0490
- DDU252G0050
- DDU775G0060
- DDU430G0170
- DDU581G0012
- DDU440G0152
- DDU205G0001
- DDU693G0434
- DDU272G0418
- DDU051G0001
- DDU274G0645
- DDU747G0002
- DDU643G0058
- DDU613G0622
- DDU565G0267
- DDU274G0531
- DDU440G0023
- DDU732G0075
- DDU272G0202
- DDU500G0290
- DDU500G0078
- DDU469G0404
- DDU643G0019
- DDU273G0410
- DDU274G0626
- DDU526G0124
- DDU274G0630
- DDU479G0070
- DDU866G0033
- DDU292G0009
